(R)-pantothenate biosynthesis in Luteimonas cucumeris

Class: Cofactor biosynthesis. Proteins placed by automatic annotation (unreviewed entries).

Sub-pathway: (R)-pantoate from 3-methyl-2-oxobutanoate
Step 1 of 2: 3-methyl-2-oxobutanoate hydroxymethyltransferase (EC 2.1.2.11). Genes: panB (IP90_00880, A0A562LB23)
  (6R)-5,10-methylene-5,6,7,8-tetrahydrofolate + 3-methyl-2-oxobutanoate + H2O = 2-dehydropantoate + (6S)-5,6,7,8-tetrahydrofolate [RHEA:11824]

Sub-pathway: beta-alanine from L-aspartate
Step 1 of 1: aspartate 1-decarboxylase (EC 4.1.1.11). Genes: panD (IP90_00878, A0A562LAQ5)
  L-aspartate + H(+) = beta-alanine + CO2 [RHEA:19497]

Sub-pathway: (R)-pantothenate from (R)-pantoate and beta-alanine
Step 1 of 1: pantoate--beta-alanine ligase (AMP-forming) (EC 6.3.2.1). Genes: panC (IP90_00879, A0A562LBB0)
  (R)-pantoate + beta-alanine + ATP = (R)-pantothenate + AMP + diphosphate + H(+) [RHEA:10912]
